D-alanine biosynthesis in Streptomonospora litoralis

Class: Amino-acid biosynthesis. Proteins placed by automatic annotation (unreviewed entries).

Sub-pathway: D-alanine from L-alanine
Step 1 of 1: alanine racemase (EC 5.1.1.1). Genes: alr (EKD16_02675, A0A4P6PZL1)
  L-alanine = D-alanine [RHEA:20249]
